One subsystem of AGORA2 Bifidobacterium adolescentis ERR1022320, a genome-scale metabolic model of Bifidobacterium adolescentis ERR1022320, version 2.01: 7 reactions and 6 genes.

1. Erythrose 4-phosphate dehydrogenase, EC 1.2.1.72
   D-Erythrose 4-phosphate + H2O + NAD+ <-> 4-Phospho-D-erythronate + 2 H+ + NADH  (cytosol)
   Genes: ERR1022320.contigs.RAST.CDS.1469
   MetaNetX MNXR1822

2. Pyridoxine biosynthesis glutamine amidotransferase, EC 2.4.2.-
   Glyceraldehyde 3-phosphate + L-glutamine + D-ribulose 5-phosphate(2-) -> L-glutamate + 3 H2O + H+ + phosphate + Pyridoxal 5-phosphate  (cytosol)
   Genes: ERR1022320.contigs.RAST.CDS.473 or ERR1022320.contigs.RAST.CDS.474
   MetaNetX MNXR79873

3. O-Phospho-4-hydroxy-L-threonine:2-oxoglutarate aminotransferase, EC 2.6.1.52
   L-glutamate + 2-Oxo-3-hydroxy-4-phosphobutanoate <-> 2-Oxoglutarate + O-Phospho-4-hydroxy-L-threonine  (cytosol)
   Genes: ERR1022320.contigs.RAST.CDS.679
   MetaNetX MNXR32039

4. 4-Hydroxy-L-threonine synthase, EC 4.2.3.1
   H2O + O-Phospho-4-hydroxy-L-threonine -> 4-Hydroxy-L-threonine + phosphate  (cytosol)
   Genes: ERR1022320.contigs.RAST.CDS.1204
   MetaNetX MNXR239

5. Pyridoxamine Kinase, EC 2.7.1.35
   ATP + Pyridoxamine -> ADP + H+ + Pyridoxamine 5-phosphate  (cytosol)
   Genes: ERR1022320.contigs.RAST.CDS.916
   Rhea 25107; KEGG R02493; MetaNetX MNXR103357

6. Pyridoxal Kinase, EC 2.7.1.35
   ATP + Pyridoxal -> ADP + H+ + Pyridoxal 5-phosphate  (cytosol)
   Genes: ERR1022320.contigs.RAST.CDS.916
   Rhea 10227; KEGG R00174; MetaNetX MNXR103361

7. Pyridoxine Kinase, EC 2.7.1.35
   ATP + Pyridoxine -> ADP + H+ + Pyridoxine 5-phosphate  (cytosol)
   Genes: ERR1022320.contigs.RAST.CDS.916
   Rhea 25111; KEGG R01909; MetaNetX MNXR103362

Genes: ERR1022320.contigs.RAST.CDS.1204, ERR1022320.contigs.RAST.CDS.1469, ERR1022320.contigs.RAST.CDS.679, ERR1022320.contigs.RAST.CDS.473, ERR1022320.contigs.RAST.CDS.474, ERR1022320.contigs.RAST.CDS.916

Subsystem: Vitamin B6 metabolism